2-oxoglutarate decarboxylation to succinyl-CoA in Aureococcus anophagefferens
Subsystem of phaeogem Aureococcus anophagefferens, a genome-scale metabolic model of Aureococcus anophagefferens. It holds 3 reactions and 5 genes.

- 2-oxoglutarate + a [2-oxoglutarate dehydrogenase E2 protein] N6-lipoyl-L-lysine + H+ => a [2-oxoglutarate dehydrogenase E2 protein] N6-S-succinyldihydrolipoyl-L-lysine + CO2 in the cytosol. oxoglutarate dehydrogenase (succinyl-transferring), encoded by (EGB08311) or (EGB09150).
- coenzyme A + a [2-oxoglutarate dehydrogenase E2 protein] N6-S-succinyldihydrolipoyl-L-lysine => succinyl-CoA + a [2-oxoglutarate dehydrogenase E2 protein] N6-dihydrolipoyl-L-lysine in the cytosol. dihydrolipoamide S-succinyltransferase, encoded by (EGB11292) or (EGB07632).
- a [2-oxoglutarate dehydrogenase E2 protein] N6-dihydrolipoyl-L-lysine + NAD+ => a [2-oxoglutarate dehydrogenase E2 protein] N6-lipoyl-L-lysine + NADH + H+ in the cytosol. RXN-7716, encoded by (EGB08685) or (EGB08311).

Genes: EGB08311, EGB09150, EGB08685, EGB11292, EGB07632